Selenocysteinyl-tRNA(Sec) biosynthesis in Pseudoduganella violacea

Class: Aminoacyl-tRNA biosynthesis. Proteins placed by automatic annotation (unreviewed entries).

Sub-pathway: L-seryl-tRNA(Sec) from L-serine and tRNA(Sec)
Step 1 of 1: serine--tRNA ligase (EC 6.1.1.11). Genes: serS (FHS03_001508, A0A7W5FTC1)
  tRNA(Ser) + L-serine + ATP = L-seryl-tRNA(Ser) + AMP + diphosphate + H(+) [RHEA:12292]
  tRNA(Sec) + L-serine + ATP = L-seryl-tRNA(Sec) + AMP + diphosphate + H(+) [RHEA:42580]
